Organism: Saccharum spontaneum
Source: MapMan bin assignment (PLAZA 5.0)

Genes assigned to this bin (2):
- Sspon.01G0007320-1P
- Sspon.01G0007320-2B

MapMan bin: Protein homeostasis > ubiquitin-proteasome system > ubiquitin-fold protein conjugation > Cullin-based ubiquitylation complexes > CUL3-BTB E3 ubiquitin ligase complexes > BTB/POZ substrate adaptor activities > substrate adaptor (SETH6)
Identifier: 19.2.2.8.2.2.11
Parent bin: Protein homeostasis > ubiquitin-proteasome system > ubiquitin-fold protein conjugation > Cullin-based ubiquitylation complexes > CUL3-BTB E3 ubiquitin ligase complexes > BTB/POZ substrate adaptor activities
